Pyridoxine 5'-phosphate biosynthesis in Agrobacterium deltaense NCPPB 1641

Class: Cofactor biosynthesis. Proteins placed by automatic annotation (unreviewed entries).

Sub-pathway: pyridoxine 5'-phosphate from D-erythrose 4-phosphate
Step 4 of 5: 4-hydroxythreonine-4-phosphate dehydrogenase (EC 1.1.1.262). Genes: pdxA (AGR7A_Cc210253, A0A1S7TMH4)
  4-(phosphooxy)-L-threonine + NAD(+) = 3-amino-2-oxopropyl phosphate + CO2 + NADH [RHEA:32275]
Step 5 of 5: pyridoxine 5'-phosphate synthase (EC 2.6.99.2). Genes: pdxJ (AGR7A_Cc120240, A0A1S7TKD9)
  3-amino-2-oxopropyl phosphate + 1-deoxy-D-xylulose 5-phosphate = pyridoxine 5'-phosphate + phosphate + 2 H2O + H(+) [RHEA:15265]
